Pathway: Salivary secretion - Herpailurus yagouaroundi (jaguarundi)
KEGG pathway pyu04970
Organism: Herpailurus yagouaroundi (jaguarundi) (Eukaryotes > Animals > Mammals > Carnivora)
The steps and any description are KEGG's general ones. This genome's genes are matched to them by orthology.
Class: Organismal Systems > Digestive system

Saliva has manifold functions in maintaining the integrity of the oral tissues, in protecting teeth from caries, in the tasting and ingestion of food, in speech and in the tolerance of tenures, for example. Salivary secretion occurs in response to stimulation by neurotransmitters released from autonomic nerve endings. There are two secretory pathways: protein exocytosis and fluid secretion. Sympathetic stimulation leads to the activation of adenylate cyclase and accumulation of intracellular cAMP. The elevation of cAMP causes the secretion of proteins such as amylase and mucin. In contrast, parasympathetic stimulation activates phospholipase C and causes the elevation of intracellular Ca2+, which leads to fluid secretion; that is, water and ion transport. Ca2+ also induces amylase secretion, but the amount is smaller than that induced by cAMP.

## Interactions and regulation (reference wiring, genes placed by orthology)
  Key: -> activation, -| inhibition, => induced expression, =| repressed expression, --- binding, -+- dissociation, ..> indirect effect, -/- lost interaction, ... state change.
  L-Noradrenaline -> ADRB2/ADRB3; ADRA1A/ADRA1B/ADRA1D
  ADRB2/ADRB3 -> 121019943 [GNAS]/121019944 [GNAS]
  121019943 [GNAS]/121019944 [GNAS] -> ADCY1 group (ADCY1, ADCY2, ADCY3, ADCY4, ADCY5, ADCY6, ADCY7, ADCY8, ADCY9)
  ADCY1 group -> 3',5'-Cyclic AMP
  3',5'-Cyclic AMP -> PRKACA/PRKACB
  PRKACA/PRKACB ..> VAMP2
  ADRA1A/ADRA1B/ADRA1D -> 121013601 [GNAQ]
  121013601 [GNAQ] -> PLCB1 group (PLCB1, PLCB4, PLCB3, PLCB2)
  PLCB1 group -> Diacylglycerol; D-myo-Inositol 1,4,5-trisphosphate
  Diacylglycerol -> PRKCA/PRKCB/PRKCG
  D-myo-Inositol 1,4,5-trisphosphate -> ITPR1/ITPR2/ITPR3
  Acetylcholine -> CHRM3
  CHRM3 -> 121013601 [GNAQ]
  Calcium cation -> CALM2 group (CALM2, CALM3, CALML6, CALM1, CALML4, 121014870 [CALM], 121014873 [CALM])
  Calcium cation ..> KCNN4; KCNMA1; BEST2; AQP5
  CALM2 group -> NOS1
  NOS1 -> Nitric oxide
  Nitric oxide -> GUCY1A1 group (GUCY1A1, GUCY1A2, GUCY1B1, 121012924 [GUCY1B])
  GUCY1A1 group -> 3',5'-Cyclic GMP
  3',5'-Cyclic GMP -> PRKG1/PRKG2
  PRKG1/PRKG2 -> CD38/BST1
  CD38/BST1 -> Cyclic ADP-ribose
  Cyclic ADP-ribose -> RYR3
  AQP5 ... AQP5

## Genes
  ADRA1B (121010166): alpha-1B adrenergic receptor [K04136]
  NOS1 (121010269): nitric oxide synthase, brain isoform X1 [K13240; EC 1.14.13.39]
  SLC12A2 (121010647): solute carrier family 12 member 2 isoform X1 [K10951]
  CAMP (121011151): cathelicidin antimicrobial peptide [K13916]
  121012024: cystatin-C-like [K13899]
  ADRA1D (121012064): alpha-1D adrenergic receptor [K04137]
  PLCB1 (121012476): 1-phosphatidylinositol 4,5-bisphosphate phosphodiesterase beta-1 isoform X1 [K05858; EC 3.1.4.11]
  PLCB4 (121012479): 1-phosphatidylinositol 4,5-bisphosphate phosphodiesterase beta-4 isoform X1 [K05858; EC 3.1.4.11]
  121012572: cystatin-C-like [K13899]
  121012924: guanylate cyclase soluble subunit beta [K12319; EC 4.6.1.2]
  121013601: guanine nucleotide-binding protein G(q) subunit alpha isoform X1 [K04634]
  BEST2 (121014035): bestrophin-2 isoform X1 [K13879]
  PRKACA (121014090): LOW QUALITY PROTEIN: cAMP-dependent protein kinase catalytic subunit alpha [K04345; EC 2.7.11.11]
  121014870: calmodulin-like protein 3 [K02183]
  121014873: calmodulin-like [K02183]
  ATP1B1 (121015055): sodium/potassium-transporting ATPase subunit beta-1 [K01540]
  PRKCA (121015308): protein kinase C alpha type isoform X1 [K02677; EC 2.7.11.13]
  121015507: sodium/potassium-transporting ATPase subunit alpha-2 [K01539; EC 7.2.2.13]
  121015508: sodium/potassium-transporting ATPase subunit alpha-4 [K01539; EC 7.2.2.13]
  VAMP2 (121015748): vesicle-associated membrane protein 2 [K13504]
  ATP1B2 (121015983): sodium/potassium-transporting ATPase subunit beta-2 isoform X1 [K01540]
  CALM2 (121016318): calmodulin-2 [K02183]
  PRKG1 (121016604): cGMP-dependent protein kinase 1 isoform X1 [K07376; EC 2.7.11.12]
  ADCY1 (121016977): adenylate cyclase type 1 [K08041; EC 4.6.1.1]
  KCNN4 (121018549): intermediate conductance calcium-activated potassium channel protein 4 [K04945]
  CALM3 (121018659): calmodulin-3 isoform X1 [K02183]
  PRKCG (121018827): protein kinase C gamma type isoform X1 [K19663; EC 2.7.11.13]
  CALML6 (121019338): calmodulin-like protein 6 [K02183]
  PRKCB (121019369): protein kinase C beta type isoform X1 [K19662; EC 2.7.11.13]
  ADCY9 (121019600): adenylate cyclase type 9 [K08049; EC 4.6.1.1]
  ADRB3 (121019701): beta-3 adrenergic receptor [K04143]
  121019943: guanine nucleotide-binding protein G(s) subunit alpha isoform X1 [K04632]
  121019944: neuroendocrine secretory protein 55 [K04632]
  ATP2B4 (121021567): plasma membrane calcium-transporting ATPase 4 isoform X1 [K05850; EC 7.2.2.10]
  MUC5AC (121022802): uncharacterized protein LOC121022802 [K13908]
  SLC4A2 (121022885): anion exchange protein 2 isoform X1 [K13855]
  CHRM3 (121023215): muscarinic acetylcholine receptor M3 [K04131]
  PLCB3 (121023937): 1-phosphatidylinositol 4,5-bisphosphate phosphodiesterase beta-3 isoform X1 [K05858; EC 3.1.4.11]
  SLC9A1 (121023973): sodium/hydrogen exchanger 1 isoform X1 [K05742]
  ATP2B3 (121025071): plasma membrane calcium-transporting ATPase 3 [K05850; EC 7.2.2.10]
  ATP1B4 (121025392): protein ATP1B4 isoform X1 [K01540]
  PRKACB (121027378): cAMP-dependent protein kinase catalytic subunit beta isoform X1 [K04345; EC 2.7.11.11]
  121027582: alpha-amylase [K01176; EC 3.2.1.1]
  ATP1A1 (121027760): sodium/potassium-transporting ATPase subunit alpha-1 [K01539; EC 7.2.2.13]
  GUCY1B1 (121028143): guanylate cyclase soluble subunit beta-1 isoform X1 [K12319; EC 4.6.1.2]
  GUCY1A1 (121028162): guanylate cyclase soluble subunit alpha-1 [K12318; EC 4.6.1.2]
  TRPV6 (121028194): transient receptor potential cation channel subfamily V member 6 [K04975]
  ITPR3 (121029298): inositol 1,4,5-trisphosphate receptor type 3 isoform X1 [K04960]
  ADCY4 (121031569): adenylate cyclase type 4 isoform X1 [K08044; EC 4.6.1.1]
  CALM1 (121032181): calmodulin-1 [K02183]
  PRKG2 (121033641): cGMP-dependent protein kinase 2 isoform X1 [K19477; EC 2.7.11.12]
  ATP1B3 (121033760): sodium/potassium-transporting ATPase subunit beta-3 [K01540]
  GUCY1A2 (121035306): guanylate cyclase soluble subunit alpha-2 [K12318; EC 4.6.1.2]
  FXYD2 (121035451): sodium/potassium-transporting ATPase subunit gamma-like isoform X1 [K01538]
  ADCY5 (121036524): adenylate cyclase type 5 [K08045; EC 4.6.1.1]
  KCNMA1 (121036835): calcium-activated potassium channel subunit alpha-1 isoform X1 [K04936]
  DMBT1 (121037325): deleted in malignant brain tumors 1 protein [K13912]
  CD38 (121038074): ADP-ribosyl cyclase/cyclic ADP-ribose hydrolase 1 isoform X1 [K01242; EC 3.2.2.6, 2.4.99.20]
  BST1 (121038087): ADP-ribosyl cyclase/cyclic ADP-ribose hydrolase 2 isoform X1 [K18152; EC 3.2.2.6, 2.4.99.20]
  AQP5 (121038599): aquaporin-5 [K09867]
  ADCY6 (121038647): adenylate cyclase type 6 isoform X1 [K08046; EC 4.6.1.1]
  ITPR2 (121038795): inositol 1,4,5-trisphosphate receptor type 2 isoform X1 [K04959]
  121039052: lysozyme C, milk isozyme [K13915; EC 3.2.1.17]
  ADRA1A (121039821): alpha-1A adrenergic receptor isoform X1 [K04135]
  ATP2B1 (121040647): plasma membrane calcium-transporting ATPase 1 isoform X1 [K05850; EC 7.2.2.10]
  LYZ (121040766): lysozyme C [K13915; EC 3.2.1.17]
  ATP2B2 (121041261): plasma membrane calcium-transporting ATPase 2 isoform X1 [K05850; EC 7.2.2.10]
  ITPR1 (121041326): inositol 1,4,5-trisphosphate receptor type 1 isoform X1 [K04958]
  RYR3 (121041441): ryanodine receptor 3 [K04963]
  PLCB2 (121041495): 1-phosphatidylinositol 4,5-bisphosphate phosphodiesterase beta-2 isoform X1 [K05858; EC 3.1.4.11]
  CALML4 (121041895): LOW QUALITY PROTEIN: calmodulin-like protein 4 [K02183]
  ADCY2 (121042416): adenylate cyclase type 2 isoform X1 [K08042; EC 4.6.1.1]
  ADCY8 (121042990): adenylate cyclase type 8 isoform X1 [K08048; EC 4.6.1.1]
  ADCY3 (121044199): adenylate cyclase type 3 isoform X1 [K08043; EC 4.6.1.1]
  LPO (121044727): lactoperoxidase isoform X1 [K12550; EC 1.11.1.7]
  ADRB2 (121044775): beta-2 adrenergic receptor [K04142]
  ADCY7 (121045271): adenylate cyclase type 7 isoform X1 [K08047; EC 4.6.1.1]

## Compounds on the reference map, across all species
H2O; CO2; Calcium cation; H+; Diacylglycerol; Potassium cation; HCO3-; Nitric oxide; L-Noradrenaline; 3',5'-Cyclic AMP; Cl-; 3',5'-Cyclic GMP; D-myo-Inositol 1,4,5-trisphosphate; Sodium cation; Carbonic acid; Acetylcholine; Cyclic ADP-ribose

## Related pathways
  Calcium signaling pathway; Tight junction; Carbohydrate digestion and absorption
